Butanoate metabolism - Marinobacter salarius
KEGG pathway msr00650
Organism: Marinobacter salarius (Prokaryotes > Bacteria > other Gammaproteobacteria > Marinobacter)
The steps and any description are KEGG's general ones. This genome's genes are matched to them by orthology.
Class: Metabolism > Carbohydrate metabolism

## GABA (gamma-Aminobutyrate) shunt (module M00027, partly present)
1. L-Glutamate => 4-Aminobutanoate. Reaction R00261. No gene is listed for this step.
2. 4-Aminobutanoate <=> Succinate semialdehyde. 4-Aminobutanoate + 2-Oxoglutarate <=> Succinate semialdehyde + L-Glutamate (R01648, EC 2.6.1.19). Catalysed by 4-aminobutyrate aminotransferase / (S)-3-amino-2-methylpropionate transaminase / 5-aminovalerate transaminase: AU15_04190.
3. Succinate semialdehyde => Succinate. Succinate semialdehyde + NAD+ + H2O <=> Succinate + NADH + H+ (R00713, EC 1.2.1.16). Catalysed by succinate-semialdehyde dehydrogenase / glutarate-semialdehyde dehydrogenase: gabD (AU15_15930), gabD (AU15_01565). Alternatively: Succinate semialdehyde + NADP+ + H2O <=> Succinate + NADPH + H+ (R00714, EC 1.2.1.16, 1.2.1.79). Catalysed by succinate-semialdehyde dehydrogenase / glutarate-semialdehyde dehydrogenase: gabD.

## Ketone body biosynthesis, acetyl-CoA => acetoacetate/3-hydroxybutyrate/acetone (module M00088, partly present)
1. Acetyl-CoA <=> Acetoacetyl-CoA. 2 Acetyl-CoA <=> CoA + Acetoacetyl-CoA (R00238, EC 2.3.1.9). Catalysed by acetyl-CoA C-acetyltransferase: AU15_13750, AU15_01420, AU15_01005.
2. Acetoacetyl-CoA + Acetyl-CoA => (S)-3-Hydroxy-3-methylglutaryl-CoA. Reaction R01978. No gene is listed for this step.
3. (S)-3-Hydroxy-3-methylglutaryl-CoA => Acetoacetate + Acetyl-CoA. (S)-3-Hydroxy-3-methylglutaryl-CoA <=> Acetyl-CoA + Acetoacetate (R01360, EC 4.1.3.4). Catalysed by hydroxymethylglutaryl-CoA lyase: AU15_13625.
4. Acetoacetate <=> (R)-3-Hydroxybutanoate. (R)-3-Hydroxybutanoate + NAD+ <=> Acetoacetate + NADH + H+ (R01361, EC 1.1.1.30). Catalysed by 3-hydroxybutyrate dehydrogenase: AU15_04495.
5. From the product of step 3: Acetoacetate => Acetone. Reaction R01366. No gene is listed for this step.

## Further reactions
- Propan-2-ol <=> Acetone. Propan-2-ol + NAD+ <=> Acetone + NADH + H+ (R10703, EC 1.1.1.-). Catalysed by alcohol dehydrogenase: AU15_20730.
- Succinate <=> Fumarate. Quinone + Succinate <=> Hydroquinone + Fumarate (R02164, EC 1.3.5.1). Catalysed by succinate dehydrogenase iron-sulfur subunit: sdhB (AU15_07080); succinate dehydrogenase cytochrome b subunit: AU15_07065; succinate dehydrogenase membrane anchor subunit: AU15_07070.
- (R)-Malate <=> Pyruvate. (R)-Malate + NAD+ <=> Pyruvate + CO2 + NADH + H+ (R00215, EC 1.1.1.83). Catalysed by tartrate dehydrogenase/decarboxylase / D-malate dehydrogenase: AU15_16770.
- Pyruvate => (S)-2-Acetolactate. (S)-2-Acetolactate + CO2 <=> 2 Pyruvate (R00226, EC 2.2.1.6). Catalysed by acetolactate synthase I/II/III large subunit: AU15_14655, AU15_08240; acetolactate synthase I/III small subunit: AU15_18140; acetolactate synthase II small subunit: AU15_14650.
- Diacetyl => (S)-Acetoin. Diacetyl + NADH + H+ <=> (S)-Acetoin + NAD+ (R09078, EC 1.1.1.304). Catalysed by meso-butanediol dehydrogenase / (S,S)-butanediol dehydrogenase / diacetyl reductase: AU15_19515.
- (S)-Acetoin <=> (S,S)-Butane-2,3-diol. (S,S)-Butane-2,3-diol + NAD+ <=> (S)-Acetoin + NADH + H+ (R03707, EC 1.1.1.76). Catalysed by meso-butanediol dehydrogenase / (S,S)-butanediol dehydrogenase / diacetyl reductase: AU15_19515.
- Butanal => Butanoyl-CoA. Butanal + CoA + NAD+ <=> Butanoyl-CoA + NADH + H+ (R01172, EC 1.2.1.10). Catalysed by acetaldehyde dehydrogenase: AU15_09335.
- Crotonoyl-CoA <=> (S)-3-Hydroxybutanoyl-CoA. (S)-3-Hydroxybutanoyl-CoA <=> Crotonoyl-CoA + H2O (R03026, EC 4.2.1.17). Catalysed by enoyl-CoA hydratase: AU15_21970.
- (S)-3-Hydroxybutanoyl-CoA <=> Acetoacetyl-CoA. (S)-3-Hydroxybutanoyl-CoA + NAD+ <=> Acetoacetyl-CoA + NADH + H+ (R01975, EC 1.1.1.35). Catalysed by 3-hydroxyacyl-CoA dehydrogenase: AU15_05525.
- (R)-3-((R)-3-Hydroxybutanoyloxy)butanoate <=> (R)-3-Hydroxybutanoate. (R)-3-((R)-3-Hydroxybutanoyloxy)butanoate + H2O <=> 2 (R)-3-Hydroxybutanoate (R00048, EC 3.1.1.22). Catalysed by hydroxybutyrate-dimer hydrolase: AU15_04470.
- 4-Hydroxybutanoic acid <=> Succinate semialdehyde. 4-Hydroxybutanoic acid + NAD+ <=> Succinate semialdehyde + NADH + H+ (R01644, EC 1.1.1.61). Catalysed by 4-hydroxybutyrate dehydrogenase: AU15_05055.
- meso-2,3-Butanediol <=> (R)-Acetoin. meso-2,3-Butanediol + NAD+ <=> (R)-Acetoin + NADH + H+ (R10505, EC 1.1.1.-). Catalysed by meso-butanediol dehydrogenase / (S,S)-butanediol dehydrogenase / diacetyl reductase: AU15_19515.
